One subsystem of Gut microbiome atlas model msp_0945, a genome-scale metabolic model of unclassified Coprococcus (metagenomic species pangenome msp_0945): 37 reactions.
The model file names no subsystems; reactions are grouped by the subsystem or pathway that their identifiers have in BiGG, VMH, KEGG or MetaCyc, so a group may be only a fragment of its pathway.

- 2 5-Aminolevulinate => 2 H2O + H+ + Porphobilinogen in the cytosol. 5-Aminolevulinate hydro-lyase(adding 5-aminolevulinate and (EC 4.2.1.24), no gene assigned.
- H2O + 4 Porphobilinogen => 4 NH3 + Hydroxymethylbilane in the cytosol. Porphobilinogen ammonia-lyase (polymerizing) (EC 2.5.1.61, 4.3.1.8), no gene assigned.
- Hydroxymethylbilane <=> H2O + UroporphyrinogenIII in the cytosol. Hydroxymethylbilane hydro-lyase(cyclizing) (EC 4.2.1.75), no gene assigned.
- 2 S-Adenosyl-L-methionine + UroporphyrinogenIII <=> 2 S-Adenosyl-homocysteine + 2 H+ + Precorrin 2 in the cytosol. S-Adenosyl-L-methionine:uroporphyrin-III C-methyltransferase (EC 2.1.1.107), no gene assigned.
- S-Adenosyl-L-methionine + H+ + Precorrin 2 <=> S-Adenosyl-homocysteine + Precorrin 3A in the cytosol. S-Adenosyl-L-methionine:precorrin-4 C20-methyltransferase (EC 2.1.1.130), no gene assigned.
- 2 S-Adenosyl-L-methionine + Precorrin 6B <=> CO2 + 2 S-Adenosyl-homocysteine + 2 H+ + Precorrin 8 in the cytosol. S-Adenosyl-L-methionine:1-precorrin-6Y C5,15-methyltransferase (EC 2.1.1.132), no gene assigned.
- S-Adenosyl-L-methionine + Precorrin 3B <=> S-Adenosyl-homocysteine + 2 H+ + Precorrin 4 in the cytosol. S-Adenosyl-L-methionine:precorrin-3B C17-methyltransferase (EC 2.1.1.131), no gene assigned.
- S-Adenosyl-L-methionine + Precorrin 4 <=> S-Adenosyl-homocysteine + H+ + Precorrin 5 in the cytosol. S-adenosyl-L-methionine:precorrin-4 C11 methyltransferase (EC 2.1.1.133), no gene assigned.
- S-Adenosyl-L-methionine + Cobalt-precorrin 3 <=> S-Adenosyl-homocysteine + H+ + Cobalt-precorrin 4 in the cytosol. precorrin-3B C17-methyltransferase (EC 2.1.1.131), no gene assigned.
- S-Adenosyl-L-methionine + Cobalt-precorrin 4 <=> S-Adenosyl-homocysteine + Cobalt-precorrin 5 in the cytosol. cobalt-precorrin-4 methyltransferase (EC 2.1.1.133), no gene assigned.
- S-Adenosyl-homocysteine + H+ + Cobalt-precorrin 6 => S-Adenosyl-L-methionine + Cobalt-precorrin 5B in the cytosol. rxn07587 (EC 2.1.1.195), no gene assigned.
- 2 S-Adenosyl-L-methionine + CoproporphyrinogenIII <=> 2 CO2 + 2 L-Methionine + ProtoporphyrinogenIX + 2 5'-Deoxyadenosine in the cytosol. coproporphyrinogen-III:S-adenosyl-L-methionine (EC 1.3.99.22), no gene assigned.
- S-Adenosyl-L-methionine + Cobalt-precorrin 2 <=> S-Adenosyl-homocysteine + Cobalt-factor III in the cytosol. S-adenosyl-L-methionine:cobalt-factor-II C20-methyltransferase (EC 2.1.1.151), no gene assigned.
- H+ + Acetaldehyde + Cobalt-precorrin 5B => H2O + Cobalt-precorrin 5 in the cytosol. rxn07586 (EC 3.7.1.12), no gene assigned.
- H+ + Precorrin 8 <=> Hydrogenobyrinate in the cytosol. Precorrin 8X 11,12-methylmutase (EC 5.4.1.2), no gene assigned.
- 2 H2O + 2 ATP + 2 L-Glutamine + Hydrogenobyrinate <=> 2 ADP + 2 Phosphate + 2 L-Glutamate + 2 H+ + Hydrogenobyrinate diamide in the cytosol. rxn06887 (EC 6.3.5.9), no gene assigned.
- 4 H2O + 4 ATP + 4 L-Glutamine + Adenosyl cobyrinate diamide <=> 4 ADP + 4 Phosphate + 4 L-Glutamate + 4 H+ + Adenosylcobyric acid in the cytosol. adenosylcobyric acid synthase (glutamine-hydrolysing) (EC 6.3.5.10), no gene assigned.
- ATP + L-Glutamate + H+ + tRNA-Glu => PPi + AMP + L-Glutamyl-tRNA-Glu in the cytosol. L-Glutamate:tRNA(Glu) ligase (AMP-forming) (EC 6.1.1.17, 6.1.1.24), no gene assigned.
- NADPH + H+ + L-Glutamyl-tRNA-Glu <=> NADP + L-Glutamate1-semialdehyde + tRNA-Glu in the cytosol. L-glutamate-semialdehyde: NADP+ (EC 1.2.1.70), no gene assigned.
- 5-Aminolevulinate <=> L-Glutamate1-semialdehyde in the cytosol. (S)-4-Amino-5-oxopentanoate 4,5-aminomutase (EC 5.4.3.8), no gene assigned.
- 2 H2O + 2 ATP + 2 L-Glutamine + Cobyrinate <=> 2 ADP + 2 Phosphate + 2 L-Glutamate + 2 H+ + Cob(II)yrinate diamide in the cytosol. rxn06979 (EC 6.3.1.-), no gene assigned.
- H2O + ATP + Co2+ + Hydrogenobyrinate diamide <=> ADP + Phosphate + 2 H+ + Cob(II)yrinate diamide in the cytosol. cobaltochelatase (EC 6.6.1.2), no gene assigned.
- ATP + (R)-1-Aminopropan-2-yl phosphate + Adenosylcobyric acid <=> ADP + Phosphate + 2 H+ + Adenosyl cobinamide phosphate in the cytosol. adenosylcobyric acid:(R)-1-aminopropan-2-yl phosphate ligase (EC 6.3.1.10), no gene assigned.
- ADP + H+ + Adenosyl cobinamide phosphate => ATP + Adenosyl cobinamide in the cytosol. Adenosyl cobinamide kinase (EC 2.7.1.156), no gene assigned.
- Triphosphate + Adenosyl cobinamide => ATP + Cobinamide in the cytosol. ATP:cobinamide Cobeta-adenosyltransferase (EC 2.5.1.17), no gene assigned.
- ADP + Phosphate + H+ + Adenosyl cobinamide => ATP + 1-Aminopropan-2-ol + Adenosylcobyric acid in the cytosol. adenosylcobyric acid:(R)-1-aminopropan-2-ol ligase (ADP-forming) (EC 6.3.1.10), no gene assigned.
- GTP + H+ + Adenosyl cobinamide phosphate <=> PPi + Adenosylcobinamide-GDP in the cytosol. Adenosyl cobinamide phosphate guanyltransferase (EC 2.7.7.62), no gene assigned.
- alpha-Ribazole + Adenosylcobinamide-GDP <=> GMP + Calomide in the cytosol. Adenosylcobalamin 5'-phosphate synthase (EC 2.7.8.26), no gene assigned.
- ATP + Cbl <=> Calomide + Triphosphate in the cytosol. cob(I)alamin adenosyltransferase (EC 2.5.1.17), no gene assigned.
- Triphosphate + Adenosyl cobyrinate diamide => ATP + Cob(I)yrinate diamide in the cytosol. ATP:cob(I)yrinic acid-a,c-diamide Cobeta-adenosyltransferase (EC 2.5.1.17), no gene assigned.
- GDP + H+ + Adenosyl cobinamide phosphate => GTP + Adenosyl cobinamide in the cytosol. rxn04413 (EC 2.7.1.156), no gene assigned.
- Protoporphyrin + Fe2+ => Heme + 2 H+ in the cytosol. Protoporphyrin ferro-lyase (EC 4.99.1.1), no gene assigned.
- Nicotinate ribonucleotide + Dimethylbenzimidazole <=> H+ + Niacin + alpha-Ribazole 5'-phosphate in the cytosol. Nicotinate-nucleotide:dimethylbenzimidazole (EC 2.4.2.21), no gene assigned.
- H2O + alpha-Ribazole 5'-phosphate => Phosphate + H+ + alpha-Ribazole in the cytosol. alpha-ribazole 5-phosphate phosphatase (EC 3.1.3.73), no gene assigned.
- Cobalt-precorrin 2 => 2 H+ + Co2+ + Sirohydrochlorin in the cytosol. sirohydrochlorin cobalt-lyase (EC 4.99.1.3), no gene assigned.
- Cobalt-precorrin 8 <=> Cobyrinate in the cytosol. precorrin-8X methylmutase (EC 5.4.1.2), no gene assigned.
- H+ + L-Threonine phosphate => CO2 + (R)-1-Aminopropan-2-yl phosphate in the cytosol. L-threonine-O-3-phosphate carboxy-lyase (EC 4.1.1.81), no gene assigned.

Subsystem: Porphyrin and chlorophyll metabolism